A KEGG organism pathway
Organism: Pseudocoprococcus catus (Prokaryotes > Bacteria > Clostridia > Pseudocoprococcus)
Genes are placed on KEGG's reference pathway by orthology. The organism may not use every step.

Reactions
UDP-glucose <=> UDP-glucuronate. UDP-glucose + H2O + 2 NAD+ <=> UDP-glucuronate + 2 NADH + 2 H+ (R00286, EC 1.1.1.22). Catalysed by UDPglucose 6-dehydrogenase: CC1_04400.
D-Xylulose <=> D-Xylulose 5-phosphate. ATP + D-Xylulose <=> ADP + D-Xylulose 5-phosphate (R01639, EC 2.7.1.17). Catalysed by xylulokinase: CC1_10230, CC1_27700.
D-Ribulose 5-phosphate <=> D-Xylulose 5-phosphate (R01529, EC 5.1.3.1). Catalysed by ribulose-phosphate 3-epimerase: CC1_25000.
L-Arabinose <=> L-Ribulose (R01761, EC 5.3.1.4). Catalysed by L-arabinose isomerase: CC1_27640.
L-Ribulose 5-phosphate <=> L-Xylulose 5-phosphate (R03244, EC 5.1.3.22). Catalysed by L-ribulose-5-phosphate 3-epimerase: CC1_03470.
L-Ribulose 5-phosphate <=> D-Xylulose 5-phosphate (R05850, EC 5.1.3.4). Catalysed by L-ribulose-5-phosphate 4-epimerase: CC1_27660.

Name of this pathway: Pentose and glucuronate interconversions - Pseudocoprococcus catus
KEGG pathway cct00040
Class: Metabolism > Carbohydrate metabolism
